Organism: Pisum sativum
Source: MapMan bin assignment (PLAZA 5.0)

Helicase component MTR4/HEN2 (2):
Psat3g207720, Psat7g021600

Component RBM7 (1):
Psat6g186320

Component ZCCHC8 (1):
Psat0s1160g0440

MapMan bin: RNA processing > RNA surveillance > exosome complex > associated co-factor activities > Nuclear Exosome Targeting (NEXT) activation complex
Identifier: 16.4.1.2.3
Parent bin: RNA processing > RNA surveillance > exosome complex > associated co-factor activities
Child terms with annotated genes: RNA processing > RNA surveillance > exosome complex > associated co-factor activities > Nuclear Exosome Targeting (NEXT) activation complex > RNA helicase component MTR4/HEN2 (2); RNA processing > RNA surveillance > exosome complex > associated co-factor activities > Nuclear Exosome Targeting (NEXT) activation complex > component RBM7 (1); RNA processing > RNA surveillance > exosome complex > associated co-factor activities > Nuclear Exosome Targeting (NEXT) activation complex > component ZCCHC8 (1)
